Pathway: Naphthalene degradation - Streptomyces cadmiisoli
KEGG pathway scad00626
Organism: Streptomyces cadmiisoli (Prokaryotes > Bacteria > Actinomycetota > Streptomyces)
Derived from the reference map by orthology, which does not show that the pathway is active here.
Class: Metabolism > Xenobiotics biodegradation and metabolism

Reactions:
1-Hydroxymethylnaphthalene => 1-Naphthaldehyde. 1-Hydroxymethylnaphthalene + NAD+ <=> 1-Naphthaldehyde + NADH + H+ (R06917, EC 1.1.1.1). Catalysed by S-(hydroxymethyl)glutathione dehydrogenase / alcohol dehydrogenase: DN051_26865, DN051_30090; alcohol dehydrogenase, propanol-preferring: DN051_01655, DN051_03865, DN051_34595, DN051_42300, DN051_43445, DN051_43800.
(2-Naphthyl)methanol => 2-Naphthaldehyde. (2-Naphthyl)methanol + NAD+ <=> 2-Naphthaldehyde + NADH + H+ (R06927, EC 1.1.1.1). Catalysed by S-(hydroxymethyl)glutathione dehydrogenase / alcohol dehydrogenase: DN051_26865, DN051_30090; alcohol dehydrogenase, propanol-preferring: DN051_01655, DN051_03865, DN051_34595, DN051_42300, DN051_43445, DN051_43800.
